Fatty acid biosynthesis - Marinobacter psychrophilus
KEGG pathway mpq00061
Organism: Marinobacter psychrophilus (Prokaryotes > Bacteria > other Gammaproteobacteria > Marinobacter)
The steps and any description are KEGG's general ones. This genome's genes are matched to them by orthology.
Class: Metabolism > Lipid metabolism

## Fatty acid biosynthesis, elongation (module M00083, complete in this genome)
Step 1: Acetyl-[acyl-carrier protein] + Malonyl-[acyl-carrier protein] => Acetoacetyl-[acp]. Acetyl-[acyl-carrier protein] + Malonyl-[acyl-carrier protein] <=> Acetoacetyl-[acp] + CO2 + Acyl-carrier protein (R04355, EC 2.3.1.41). Catalysed by 3-oxoacyl-[acyl-carrier-protein] synthase I: ABA45_04345, ABA45_15200.
Step 2: Acetoacetyl-[acp] <=> (3R)-3-Hydroxybutanoyl-[acyl-carrier protein]. (3R)-3-Hydroxybutanoyl-[acyl-carrier protein] + NADP+ <=> Acetoacetyl-[acp] + NADPH + H+ (R04533, EC 1.1.1.100). Catalysed by 3-oxoacyl-[acyl-carrier protein] reductase: fabG (ABA45_04925), fabG (ABA45_05000), fabG (ABA45_11580), ABA45_13945, fabG (ABA45_17520), ABA45_17760.
Step 3: (3R)-3-Hydroxybutanoyl-[acyl-carrier protein] <=> But-2-enoyl-[acyl-carrier protein]. (3R)-3-Hydroxybutanoyl-[acyl-carrier protein] <=> But-2-enoyl-[acyl-carrier protein] + H2O (R04428, EC 4.2.1.59). Catalysed by 3-hydroxyacyl-[acyl-carrier protein] dehydratase / trans-2-decenoyl-[acyl-carrier protein] isomerase: ABA45_15195; 3-hydroxyacyl-[acyl-carrier-protein] dehydratase: ABA45_06065.
Step 4: But-2-enoyl-[acyl-carrier protein] <=> Butyryl-[acp]. Butyryl-[acp] + NAD+ <=> But-2-enoyl-[acyl-carrier protein] + NADH + H+ (R04429, EC 1.3.1.9). Catalysed by enoyl-[acyl-carrier protein] reductase I: ABA45_09995. Alternatively: Butyryl-[acp] + NADP+ <=> But-2-enoyl-[acyl-carrier protein] + NADPH + H+ (R04430, EC 1.3.1.10). Catalysed by enoyl-[acyl-carrier protein] reductase I: ABA45_09995.
Step 5: Butyryl-[acp] + Malonyl-[acyl-carrier protein] => 3-Oxohexanoyl-[acp]. Butyryl-[acp] + Malonyl-[acyl-carrier protein] <=> 3-Oxohexanoyl-[acp] + CO2 + Acyl-carrier protein (R04952, EC 2.3.1.41). Catalysed by 3-oxoacyl-[acyl-carrier-protein] synthase I: ABA45_04345, ABA45_15200.
Step 6: 3-Oxohexanoyl-[acp] <=> (3R)-3-Hydroxyhexanoyl-[acyl-carrier protein]. (3R)-3-Hydroxyhexanoyl-[acyl-carrier protein] + NADP+ <=> 3-Oxohexanoyl-[acp] + NADPH + H+ (R04953, EC 1.1.1.100). Catalysed by 3-oxoacyl-[acyl-carrier protein] reductase: fabG, ABA45_13945, ABA45_17760.
Step 7: (3R)-3-Hydroxyhexanoyl-[acyl-carrier protein] <=> trans-Hex-2-enoyl-[acp]. (3R)-3-Hydroxyhexanoyl-[acyl-carrier protein] <=> trans-Hex-2-enoyl-[acp] + H2O (R04954, EC 4.2.1.59). Catalysed by 3-hydroxyacyl-[acyl-carrier protein] dehydratase / trans-2-decenoyl-[acyl-carrier protein] isomerase: ABA45_15195; 3-hydroxyacyl-[acyl-carrier-protein] dehydratase: ABA45_06065.
Step 8: trans-Hex-2-enoyl-[acp] <=> Hexanoyl-[acp]. Hexanoyl-[acp] + NAD+ <=> trans-Hex-2-enoyl-[acp] + NADH + H+ (R04955, EC 1.3.1.9). Catalysed by enoyl-[acyl-carrier protein] reductase I: ABA45_09995. Alternatively: Hexanoyl-[acp] + NADP+ <=> trans-Hex-2-enoyl-[acp] + NADPH + H+ (R04956, EC 1.3.1.10). Catalysed by enoyl-[acyl-carrier protein] reductase I: ABA45_09995.
Step 9: Hexanoyl-[acp] + Malonyl-[acyl-carrier protein] => 3-Oxooctanoyl-[acp]. Hexanoyl-[acp] + Malonyl-[acyl-carrier protein] <=> 3-Oxooctanoyl-[acp] + CO2 + Acyl-carrier protein (R04957, EC 2.3.1.41). Catalysed by 3-oxoacyl-[acyl-carrier-protein] synthase I: ABA45_04345, ABA45_15200.
Step 10: 3-Oxooctanoyl-[acp] <=> (3R)-3-Hydroxyoctanoyl-[acyl-carrier protein]. (3R)-3-Hydroxyoctanoyl-[acyl-carrier protein] + NADP+ <=> 3-Oxooctanoyl-[acp] + NADPH + H+ (R04536, EC 1.1.1.100). Catalysed by 3-oxoacyl-[acyl-carrier protein] reductase: fabG, ABA45_13945, ABA45_17760.
Step 11: (3R)-3-Hydroxyoctanoyl-[acyl-carrier protein] <=> trans-Oct-2-enoyl-[acp]. (3R)-3-Hydroxyoctanoyl-[acyl-carrier protein] <=> trans-Oct-2-enoyl-[acp] + H2O (R04537, EC 4.2.1.59). Catalysed by 3-hydroxyacyl-[acyl-carrier protein] dehydratase / trans-2-decenoyl-[acyl-carrier protein] isomerase: ABA45_15195; 3-hydroxyacyl-[acyl-carrier-protein] dehydratase: ABA45_06065.
Step 12: trans-Oct-2-enoyl-[acp] <=> Octanoyl-[acp]. Octanoyl-[acp] + NAD+ <=> trans-Oct-2-enoyl-[acp] + NADH + H+ (R04958, EC 1.3.1.9). Catalysed by enoyl-[acyl-carrier protein] reductase I: ABA45_09995. Alternatively: Octanoyl-[acp] + NADP+ <=> trans-Oct-2-enoyl-[acp] + NADPH + H+ (R04959, EC 1.3.1.10). Catalysed by enoyl-[acyl-carrier protein] reductase I: ABA45_09995.
Step 13: Octanoyl-[acp] + Malonyl-[acyl-carrier protein] => 3-Oxodecanoyl-[acp]. Octanoyl-[acp] + Malonyl-[acyl-carrier protein] <=> 3-Oxodecanoyl-[acp] + CO2 + Acyl-carrier protein (R04960, EC 2.3.1.41). Catalysed by 3-oxoacyl-[acyl-carrier-protein] synthase I: ABA45_04345, ABA45_15200.
Step 14: 3-Oxodecanoyl-[acp] <=> (3R)-3-Hydroxydecanoyl-[acyl-carrier protein]. (3R)-3-Hydroxydecanoyl-[acyl-carrier protein] + NADP+ <=> 3-Oxodecanoyl-[acp] + NADPH (R04534, EC 1.1.1.100). Catalysed by 3-oxoacyl-[acyl-carrier protein] reductase: fabG, ABA45_13945, ABA45_17760.
Step 15: (3R)-3-Hydroxydecanoyl-[acyl-carrier protein] <=> trans-Dec-2-enoyl-[acp]. (3R)-3-Hydroxydecanoyl-[acyl-carrier protein] <=> trans-Dec-2-enoyl-[acp] + H2O (R04535, EC 4.2.1.59). Catalysed by 3-hydroxyacyl-[acyl-carrier protein] dehydratase / trans-2-decenoyl-[acyl-carrier protein] isomerase: ABA45_15195; 3-hydroxyacyl-[acyl-carrier-protein] dehydratase: ABA45_06065.
Step 16: trans-Dec-2-enoyl-[acp] <=> Decanoyl-[acp]. Decanoyl-[acp] + NAD+ <=> trans-Dec-2-enoyl-[acp] + NADH + H+ (R04961, EC 1.3.1.9). Catalysed by enoyl-[acyl-carrier protein] reductase I: ABA45_09995. Alternatively: Decanoyl-[acp] + NADP+ <=> trans-Dec-2-enoyl-[acp] + NADPH + H+ (R04962, EC 1.3.1.10). Catalysed by enoyl-[acyl-carrier protein] reductase I: ABA45_09995.
Step 17: Decanoyl-[acp] + Malonyl-[acyl-carrier protein] => 3-Oxododecanoyl-[acp]. Decanoyl-[acp] + Malonyl-[acyl-carrier protein] <=> 3-Oxododecanoyl-[acp] + CO2 + Acyl-carrier protein (R04963, EC 2.3.1.41). Catalysed by 3-oxoacyl-[acyl-carrier-protein] synthase I: ABA45_04345, ABA45_15200.
Step 18: 3-Oxododecanoyl-[acp] <=> (3R)-3-Hydroxydodecanoyl-[acyl-carrier protein]. (3R)-3-Hydroxydodecanoyl-[acyl-carrier protein] + NADP+ <=> 3-Oxododecanoyl-[acp] + NADPH + H+ (R04964, EC 1.1.1.100). Catalysed by 3-oxoacyl-[acyl-carrier protein] reductase: fabG, ABA45_13945, ABA45_17760.
Step 19: (3R)-3-Hydroxydodecanoyl-[acyl-carrier protein] <=> trans-Dodec-2-enoyl-[acp]. (3R)-3-Hydroxydodecanoyl-[acyl-carrier protein] <=> trans-Dodec-2-enoyl-[acp] + H2O (R04965, EC 4.2.1.59). Catalysed by 3-hydroxyacyl-[acyl-carrier protein] dehydratase / trans-2-decenoyl-[acyl-carrier protein] isomerase: ABA45_15195; 3-hydroxyacyl-[acyl-carrier-protein] dehydratase: ABA45_06065.
Step 20: trans-Dodec-2-enoyl-[acp] <=> Dodecanoyl-[acyl-carrier protein]. Dodecanoyl-[acyl-carrier protein] + NAD+ <=> trans-Dodec-2-enoyl-[acp] + NADH + H+ (R04724, EC 1.3.1.9). Catalysed by enoyl-[acyl-carrier protein] reductase I: ABA45_09995. Alternatively: Dodecanoyl-[acyl-carrier protein] + NADP+ <=> trans-Dodec-2-enoyl-[acp] + NADPH + H+ (R04725, EC 1.3.1.10). Catalysed by enoyl-[acyl-carrier protein] reductase I: ABA45_09995.
Step 21: Dodecanoyl-[acyl-carrier protein] + Malonyl-[acyl-carrier protein] => 3-Oxotetradecanoyl-[acp]. Dodecanoyl-[acyl-carrier protein] + Malonyl-[acyl-carrier protein] <=> 3-Oxotetradecanoyl-[acp] + CO2 + Acyl-carrier protein (R04726, EC 2.3.1.41). Catalysed by 3-oxoacyl-[acyl-carrier-protein] synthase I: ABA45_04345, ABA45_15200.
Step 22: 3-Oxotetradecanoyl-[acp] <=> (3R)-3-Hydroxytetradecanoyl-[acyl-carrier protein]. (3R)-3-Hydroxytetradecanoyl-[acyl-carrier protein] + NADP+ <=> 3-Oxotetradecanoyl-[acp] + NADPH + H+ (R04566, EC 1.1.1.100). Catalysed by 3-oxoacyl-[acyl-carrier protein] reductase: fabG, ABA45_13945, ABA45_17760.
Step 23: (3R)-3-Hydroxytetradecanoyl-[acyl-carrier protein] <=> trans-Tetradec-2-enoyl-[acp]. (3R)-3-Hydroxytetradecanoyl-[acyl-carrier protein] <=> trans-Tetradec-2-enoyl-[acp] + H2O (R04568, EC 4.2.1.59). Catalysed by 3-hydroxyacyl-[acyl-carrier protein] dehydratase / trans-2-decenoyl-[acyl-carrier protein] isomerase: ABA45_15195; 3-hydroxyacyl-[acyl-carrier-protein] dehydratase: ABA45_06065.
Step 24: trans-Tetradec-2-enoyl-[acp] <=> Tetradecanoyl-[acp]. Tetradecanoyl-[acp] + NAD+ <=> trans-Tetradec-2-enoyl-[acp] + NADH + H+ (R04966, EC 1.3.1.9). Catalysed by enoyl-[acyl-carrier protein] reductase I: ABA45_09995. Alternatively: Tetradecanoyl-[acp] + NADP+ <=> trans-Tetradec-2-enoyl-[acp] + NADPH + H+ (R04967, EC 1.3.1.10). Catalysed by enoyl-[acyl-carrier protein] reductase I: ABA45_09995.
Step 25: Tetradecanoyl-[acp] + Malonyl-[acyl-carrier protein] => 3-Oxohexadecanoyl-[acp]. Tetradecanoyl-[acp] + Malonyl-[acyl-carrier protein] <=> 3-Oxohexadecanoyl-[acp] + CO2 + Acyl-carrier protein (R04968, EC 2.3.1.41). Catalysed by 3-oxoacyl-[acyl-carrier-protein] synthase I: ABA45_04345, ABA45_15200.
Step 26: 3-Oxohexadecanoyl-[acp] <=> (3R)-3-Hydroxypalmitoyl-[acyl-carrier protein]. (3R)-3-Hydroxypalmitoyl-[acyl-carrier protein] + NADP+ <=> 3-Oxohexadecanoyl-[acp] + NADPH + H+ (R04543, EC 1.1.1.100). Catalysed by 3-oxoacyl-[acyl-carrier protein] reductase: fabG, ABA45_13945, ABA45_17760.
Step 27: (3R)-3-Hydroxypalmitoyl-[acyl-carrier protein] <=> trans-Hexadec-2-enoyl-[acp]. (3R)-3-Hydroxypalmitoyl-[acyl-carrier protein] <=> trans-Hexadec-2-enoyl-[acp] + H2O (R04544, EC 4.2.1.59). Catalysed by 3-hydroxyacyl-[acyl-carrier protein] dehydratase / trans-2-decenoyl-[acyl-carrier protein] isomerase: ABA45_15195; 3-hydroxyacyl-[acyl-carrier-protein] dehydratase: ABA45_06065.
Step 28: trans-Hexadec-2-enoyl-[acp] <=> Hexadecanoyl-[acp]. Hexadecanoyl-[acp] + NAD+ <=> trans-Hexadec-2-enoyl-[acp] + NADH + H+ (R04969, EC 1.3.1.9). Catalysed by enoyl-[acyl-carrier protein] reductase I: ABA45_09995. Alternatively: Hexadecanoyl-[acp] + NADP+ <=> trans-Hexadec-2-enoyl-[acp] + NADPH + H+ (R04970, EC 1.3.1.10). Catalysed by enoyl-[acyl-carrier protein] reductase I: ABA45_09995.

## Fatty acid biosynthesis, initiation (module M00082, complete in this genome)
Step 1: Acetyl-CoA <=> Malonyl-CoA. ATP + Acetyl-CoA + HCO3- <=> ADP + Orthophosphate + Malonyl-CoA (R00742, EC 6.4.1.2). Catalysed by acetyl-CoA carboxylase, biotin carboxylase subunit: ABA45_16390; acetyl-CoA carboxylase carboxyl transferase subunit alpha: ABA45_06660; acetyl-CoA carboxylase carboxyl transferase subunit beta: ABA45_10060; acetyl-CoA carboxylase biotin carboxyl carrier protein: ABA45_16385.
Step 2: Malonyl-CoA => Malonyl-[acyl-carrier protein]. Malonyl-CoA + Acyl-carrier protein <=> CoA + Malonyl-[acyl-carrier protein] (R01626, EC 2.3.1.39). Catalysed by [acyl-carrier-protein] S-malonyltransferase: ABA45_11585.
Step 3: From the substrate of step 1: Acetyl-CoA => Acetyl-[acyl-carrier protein]. Reaction R01624. No gene is listed for this step.
Step 4: Acetyl-[acyl-carrier protein] + Malonyl-[acyl-carrier protein] => Acetoacetyl-[acp]. Reaction R04355 (ABA45_04345, ABA45_15200), as in step 1 of module M00083.
  Alternative to steps 3-4: Acetyl-CoA + Malonyl-[acyl-carrier protein] => Acetoacetyl-[acp]. Acetyl-CoA + Malonyl-[acyl-carrier protein] <=> Acetoacetyl-[acp] + CoA + CO2 (R10707, EC 2.3.1.180). Catalysed by 3-oxoacyl-[acyl-carrier-protein] synthase III: ABA45_08790.

## Further reactions
  Hexadecanoic acid => Palmitoyl-CoA. ATP + Hexadecanoic acid + CoA <=> AMP + Palmitoyl-CoA + Diphosphate (R01280, EC 6.2.1.3). Catalysed by long-chain-fatty-acid---CoA ligase: ABA45_07785, ABA45_10205, ABA45_15130.
  Acyl-[acyl-carrier protein] + Malonyl-[acyl-carrier protein] => 3-Oxoacyl-[acyl-carrier protein]. Acyl-[acyl-carrier protein] + Malonyl-[acyl-carrier protein] <=> 3-Oxoacyl-[acyl-carrier protein] + CO2 + Acyl-carrier protein (R02768, EC 2.3.1.41). Catalysed by 3-oxoacyl-[acyl-carrier-protein] synthase I: ABA45_04345, ABA45_15200.
  3-Oxoacyl-[acyl-carrier protein] <=> (3R)-3-Hydroxyacyl-[acyl-carrier protein]. (3R)-3-Hydroxyacyl-[acyl-carrier protein] + NADP+ <=> 3-Oxoacyl-[acyl-carrier protein] + NADPH + H+ (R02767, EC 1.1.1.100). Catalysed by 3-oxoacyl-[acyl-carrier protein] reductase: fabG, ABA45_13945, ABA45_17760.
  (3R)-3-Hydroxyacyl-[acyl-carrier protein] <=> trans-2,3-Dehydroacyl-[acyl-carrier protein]. (3R)-3-Hydroxyacyl-[acyl-carrier protein] <=> trans-2,3-Dehydroacyl-[acyl-carrier protein] + H2O (R10208, EC 4.2.1.59). Catalysed by 3-hydroxyacyl-[acyl-carrier protein] dehydratase / trans-2-decenoyl-[acyl-carrier protein] isomerase: ABA45_15195; 3-hydroxyacyl-[acyl-carrier-protein] dehydratase: ABA45_06065.
  trans-2,3-Dehydroacyl-[acyl-carrier protein] <=> Acyl-[acyl-carrier protein]. Acyl-[acyl-carrier protein] + NAD+ <=> trans-2,3-Dehydroacyl-[acyl-carrier protein] + NADH + H+ (R01403, EC 1.3.1.9). Catalysed by enoyl-[acyl-carrier protein] reductase I: ABA45_09995.
  trans-2,3-Dehydroacyl-[acyl-carrier protein] <=> Acyl-[acyl-carrier protein]. Acyl-[acyl-carrier protein] + NADP+ <=> trans-2,3-Dehydroacyl-[acyl-carrier protein] + NADPH + H+ (R01404, EC 1.3.1.10). Catalysed by enoyl-[acyl-carrier protein] reductase I: ABA45_09995.
  Hexadecanoyl-[acp] + Malonyl-[acyl-carrier protein] => 3-Oxostearoyl-[acp]. Hexadecanoyl-[acp] + Malonyl-[acyl-carrier protein] <=> 3-Oxostearoyl-[acp] + Acyl-carrier protein + CO2 (R07762, EC 2.3.1.41). Catalysed by 3-oxoacyl-[acyl-carrier-protein] synthase I: ABA45_04345, ABA45_15200.
  3-Oxostearoyl-[acp] <=> (3R)-3-Hydroxyoctadecanoyl-[acyl-carrier protein]. 3-Oxostearoyl-[acp] + NADPH + H+ <=> (3R)-3-Hydroxyoctadecanoyl-[acyl-carrier protein] + NADP+ (R07763, EC 1.1.1.100). Catalysed by 3-oxoacyl-[acyl-carrier protein] reductase: fabG, ABA45_13945, ABA45_17760.
  (3R)-3-Hydroxyoctadecanoyl-[acyl-carrier protein] <=> (2E)-Octadecenoyl-[acp]. (3R)-3-Hydroxyoctadecanoyl-[acyl-carrier protein] <=> (2E)-Octadecenoyl-[acp] + H2O (R07764, EC 2.3.1.-, 4.2.1.-). Catalysed by 3-hydroxyacyl-[acyl-carrier-protein] dehydratase: ABA45_06065.
  (2E)-Octadecenoyl-[acp] <=> Octadecanoyl-[acyl-carrier protein]. (2E)-Octadecenoyl-[acp] + NADH + H+ <=> Octadecanoyl-[acyl-carrier protein] + NAD+ (R07765, EC 1.3.1.9). Catalysed by enoyl-[acyl-carrier protein] reductase I: ABA45_09995.
  trans-Dec-2-enoyl-[acp] <=> cis-Dec-3-enoyl-[acp] (R07639, EC 5.3.3.14). Catalysed by 3-hydroxyacyl-[acyl-carrier protein] dehydratase / trans-2-decenoyl-[acyl-carrier protein] isomerase: ABA45_15195.
  Long-chain fatty acid => Long-chain acyl-CoA. ATP + Long-chain fatty acid + CoA <=> AMP + Diphosphate + Long-chain acyl-CoA (R00390, EC 6.2.1.3). Catalysed by long-chain-fatty-acid---CoA ligase: ABA45_07785, ABA45_10205, ABA45_15130.

## Other genes on the map
  ABA45_11575: acyl carrier protein [K02078]

## Modules complete in this genome
  beta-Oxidation, acyl-CoA synthesis (M00086)
  Fatty acid biosynthesis, initiation (M00082)
  Fatty acid biosynthesis, elongation (M00083)
